MapMan bin: RNA processing > pre-mRNA splicing > spliceosome-associated non-snRNP MOS4-associated complex (MAC) > associated components > component MOS2
Species: Cenchrus purpureus
Database: MapMan bin assignment (PLAZA 5.0)
Identifier: 16.2.5.2.8
Parent bin: RNA processing > pre-mRNA splicing > spliceosome-associated non-snRNP MOS4-associated complex (MAC) > associated components

Genes assigned to this bin (2):
- GWHGAORA026961
- GWHGAORA055323
